Organism: Suipraeoptans intestinalis. Proteins placed by automatic annotation (unreviewed entries).

Member: beta-ketoacyl-[acyl-carrier-protein] synthase III (EC 2.3.1.180). Genes: fabH (FYJ34_04680, A0A6N7USI7)
  malonyl-[ACP] + acetyl-CoA + H(+) = 3-oxobutanoyl-[ACP] + CO2 + CoA [RHEA:12080]
Member: 3-oxoacyl-[acyl-carrier-protein] reductase (EC 1.1.1.100). Genes: fabG (FYJ34_04660, A0A6N7V0A5)
  a (3R)-hydroxyacyl-[ACP] + NADP(+) = a 3-oxoacyl-[ACP] + NADPH + H(+) [RHEA:17397]
Member: beta-ketoacyl-[acyl-carrier-protein] synthase I (EC 2.3.1.41); beta-ketoacyl-[acyl-carrier-protein] synthase II (EC 2.3.1.179). Genes: fabF (FYJ34_04655, A0A6N7UZ43)
  a fatty acyl-[ACP] + malonyl-[ACP] + H(+) = a 3-oxoacyl-[ACP] + holo-[ACP] + CO2 [RHEA:22836]
  (9Z)-hexadecenoyl-[ACP] + malonyl-[ACP] + H(+) = 3-oxo-(11Z)-octadecenoyl-[ACP] + holo-[ACP] + CO2 [RHEA:55040]
Other members. Genes: acpP (FYJ34_04675, A0A6N7US00), accB (FYJ34_04650, A0A6N7USE5), accB (FYJ34_07290, A0A6N7V0D1), acpP (FYJ34_12165, A0A6N7V461)

Pathway: fatty acid biosynthesis (lipid metabolism) in Suipraeoptans intestinalis.
